pyrimidine deoxyribonucleotides de novo biosynthesis II

Organism: Panicum hallii
Source: PhalliiCyc enzyme list, placed on PMN pathways by enzyme name (computationally predicted pathway/genome database)

Reactions in order:
1. formate + CTP + H+ => dCTP + CO2 + H2O (EC 1.1.98.6; RXN0-723)
   no enzyme is linked to this step in the database
2. H+ + H2O + dCTP => ammonium + dUTP (EC 3.5.4.13; DCTP-DEAM-RXN)
   no enzyme is linked to this step in the database
3. formate + UTP + H+ => dUTP + CO2 + H2O (EC 1.1.98.6; RXN0-724)
   no enzyme is linked to this step in the database
4. dUTP + H2O => H+ + dUMP + diphosphate (EC 3.6.1.23, 3.6.1.9; DUTP-PYROP-RXN)
   enzyme: dUTP diphosphatase, encoded by Pahal.9G140700
   follows step 2
5. a 5,10-methylenetetrahydrofolate + dUMP => dTMP + a 7,8-dihydrofolate (EC 2.1.1.45; THYMIDYLATESYN-RXN)
   enzyme: thymidylate synthase, encoded by Pahal.8G175600
6. ATP + dTMP => ADP + dTDP (EC 2.7.4.12, 2.7.4.13, 2.7.4.9; DTMPKI-RXN)
   enzyme: dTMP kinase, encoded by Pahal.3G129900, Pahal.5G380500, Pahal.2G464300
7. ATP + dTDP => ADP + dTTP (EC 2.7.4.6; DTDPKIN-RXN)
   no enzyme is linked to this step in the database

Genes (5): Pahal.9G140700, Pahal.8G175600, Pahal.3G129900, Pahal.5G380500, Pahal.2G464300

Identifier: PWY-7187
Pathway class: Pyrimidine Deoxyribonucleotide De Novo Biosynthesis
Part of: superpathway of pyrimidine deoxyribonucleotides de novo biosynthesis (E. coli)
Linked pathways: dCTP -> pyrimidine deoxyribonucleotides de novo biosynthesis I
Evidence in the reference record: experimental
